5-phospho-alpha-D-ribose 1-diphosphate biosynthesis in Antrostomus carolinensis

Class: Metabolic intermediate biosynthesis. Proteins placed by automatic annotation (unreviewed entries).

Sub-pathway: 5-phospho-alpha-D-ribose 1-diphosphate from D-ribose 5-phosphate (route I)
Step 1 of 1: ribose-phosphate diphosphokinase (EC 2.7.6.1). Genes: N321_12091 (A0A094K300)
  D-ribose 5-phosphate + ATP = 5-phospho-alpha-D-ribose 1-diphosphate + AMP + H(+) [RHEA:15609]

Not placed at a step:
Other members. Genes: N321_09665 (A0A094N3J1)
